MapMan bin: TCA / org transformation > Various
Species: Eucalyptus grandis
Database: MapMan bin assignment (MapMan 3, Phytozome 201)
Identifier: 8.2.1003
Parent bin: TCA / org transformation > other organic acid transformations

Genes assigned to this bin (1):
- oxalate
